A KEGG organism pathway
Organism: Novosphingobium pentaromativorans (Prokaryotes > Bacteria > Alphaproteobacteria > Novosphingobium)
Genes are placed on KEGG's reference pathway by orthology. The organism may not use every step.

Reactions:
- dTDP-glucose => dTDP-4-oxo-6-deoxy-D-glucose. dTDP-glucose <=> dTDP-4-oxo-6-deoxy-D-glucose + H2O (R06513, EC 4.2.1.46). Catalysed by dTDP-glucose 4,6-dehydratase: JI59_26110, JI59_25925.
- (S)-4-Hydroxymandelate => 4-Hydroxyphenylglyoxylate. (S)-4-Hydroxymandelate + Oxygen <=> 4-Hydroxyphenylglyoxylate + Hydrogen peroxide (R06633, EC 1.1.3.46). Catalysed by 4-hydroxymandelate oxidase: JI59_23605.

Name of this pathway: Biosynthesis of vancomycin group antibiotics - Novosphingobium pentaromativorans
KEGG pathway npn01055
Class: Metabolism > Metabolism of terpenoids and polyketides
